# Lysosome - Tannerella forsythia
KEGG pathway tfo04142
Organism: Tannerella forsythia (Prokaryotes > Bacteria > Bacteroidota > Tannerella)
Projected from a reference pathway through KEGG orthologs, so not all of it need apply to this organism.
Class: Cellular Processes > Transport and catabolism

Genes
- BFO_2803: O-Glycosyl hydrolase family 30 [K01201; EC 3.2.1.45]
- BFO_2966: O-Glycosyl hydrolase family 30 [K01201; EC 3.2.1.45]
- BFO_1182: F5/8 type C domain protein [K01206; EC 3.2.1.51]
- BFO_2737: Alpha-L-fucosidase [K01206; EC 3.2.1.51]
- BFO_1923: glycosyl hydrolase family 20, catalytic domain protein [K12373; EC 3.2.1.52]
- BFO_2207: BNR/Asp-box repeat protein [K01186; EC 3.2.1.18]
